ECM-receptor interaction - Dasypus novemcinctus (nine-banded armadillo)
KEGG pathway dnm04512
Organism: Dasypus novemcinctus (nine-banded armadillo) (Eukaryotes > Animals > Mammals > other Eutheria)
Derived from the reference map by orthology, which does not show that the pathway is active here.
Class: Environmental Information Processing > Signaling molecules and interaction

Interactions and regulation (reference wiring, genes placed by orthology)
COL1A1 group (COL1A1, COL1A2, COL2A1, COL4A5, COL4A4, COL4A3, COL4A2, COL4A1, COL4A6, COL6A1, COL6A6, COL6A2, COL6A3, COL9A3, COL9A2, COL9A1, 101417003 [COL6A]) activates the complex of ITGB1 + ITGA1.
LAMC1 group (LAMC1, LAMB1, LAMA2, LAMA1, LAMA3, LAMA4, LAMB2, LAMB3, LAMB4, LAMC2, LAMC3) activates the complex of ITGB1 + ITGA1.
COL1A1 group activates the complex of ITGA2 + ITGB1.
LAMC1 group activates the complex of ITGA2 + ITGB1.
FN1 activates the complex of ITGA8 + ITGB1.
VTN activates the complex of ITGA8 + ITGB1.
TNR group (TNR, TNN, TNXB, TNC) activates the complex of ITGA8 + ITGB1.
The complex of NPNT + FREM2/FREM1 + FRAS1 activates the complex of ITGA8 + ITGB1.
VTN activates the complex of ITGAV + ITGB3.
FN1 activates the complex of ITGAV + ITGB3.
VWF activates the complex of ITGAV + ITGB3.
SPP1 activates the complex of ITGAV + ITGB3.
IBSP activates the complex of ITGAV + ITGB3.
DMP1 activates the complex of ITGAV + ITGB3.
MEPE activates the complex of ITGAV + ITGB3.
COL1A1 group activates CD44.
CD44 is linked to Hyaluronic acid via Hyaluronic acid.
FN1 activates CD44.
LAMC1 group activates CD44.
COL1A1 group activates SDC1/SDC4.
FN1 activates SDC1/SDC4.
CHAD activates the complex of ITGA2 + ITGB1.
LAMC1 group activates the complex of ITGA3 + ITGB1.
RELN activates the complex of ITGA3 + ITGB1.
THBS1 group (THBS1, THBS3, THBS4, THBS2) activates the complex of ITGA3 + ITGB1.
COL1A1 group activates the complex of ITGA3 + ITGB1.
TNR group activates the complex of ITGA9 + ITGB1.
SPP1 activates the complex of ITGA9 + ITGB1.
COL1A1 group activates the complex of ITGA9 + ITGB1.
LAMC1 group activates the complex of ITGA9 + ITGB1.
TNR group activates the complex of ITGAV + ITGB3.
THBS1 group activates the complex of ITGAV + ITGB3.
VTN activates the complex of ITGA2B + ITGB3.
FN1 activates the complex of ITGA2B + ITGB3.
VWF activates the complex of ITGA2B + ITGB3.
THBS1 group activates the complex of ITGA2B + ITGB3.
THBS1 group activates SDC1/SDC4.
TNR group activates SDC1/SDC4.
LAMC1 group activates SV2B/SV2A/SV2C.
FN1 activates the complex of ITGA3 + ITGB1.
FN1 activates the complex of ITGA4 + ITGB1.
SPP1 activates the complex of ITGA4 + ITGB1.
COL1A1 group activates the complex of ITGA10 + ITGB1.
COL1A1 group activates the complex of ITGA11 + ITGB1.
FN1 activates the complex of ITGAV + ITGB1.
VTN activates the complex of ITGAV + ITGB5.
IBSP activates the complex of ITGAV + ITGB5.
SPP1 activates the complex of ITGAV + ITGB5.
FN1 activates the complex of ITGB6 + ITGAV.
THBS1 group activates CD36.
VWF activates the complex of GP9 + GP1BB + GP1BA + GP5.
COL1A1 group activates 101445094 [GP6].
FN1 activates the complex of ITGA5 + ITGB1.
LAMC1 group activates the complex of ITGA6 + ITGB1.
SPP1 activates the complex of ITGAV + ITGB1.
VTN activates the complex of ITGAV + ITGB1.
DSPP activates the complex of ITGAV + ITGB1.
TNR group activates the complex of ITGB6 + ITGAV.
COL1A1 group activates the complex of ITGB8 + ITGAV.
FN1 activates the complex of ITGB8 + ITGAV.
LAMC1 group activates the complex of ITGB8 + ITGAV.
DSPP activates the complex of ITGB6 + ITGAV.
LAMC1 group activates DAG1.
AGRN activates DAG1.
HSPG2 activates DAG1.
THBS1 group activates CD47.
LAMC1 group activates the complex of ITGA7 + ITGB1.
FN1 activates the complex of ITGA4 + ITGB7.
VTN activates the complex of ITGB8 + ITGAV.
LAMC1 group activates the complex of ITGB4 + ITGA6.
HMMR is linked to Hyaluronic acid via Hyaluronic acid.

Genes
VWF (100913180): von Willebrand factor precursor [K03900]
THBS3 (101421000): thrombospondin-3 isoform X1 [K04659]
THBS4 (101432371): thrombospondin-4 [K04659]
THBS2 (101440768): thrombospondin-2 [K04659]
LAMC1 (101423956): laminin subunit gamma-1 [K05635]
LAMB1 (101441006): laminin subunit beta-1 [K05636]
LAMA2 (101419977): laminin subunit alpha-2 [K05637]
LAMA1 (101421444): LOW QUALITY PROTEIN: laminin subunit alpha-1 [K05637]
FN1 (101432628): LOW QUALITY PROTEIN: fibronectin [K05717]
ITGB1 (101428656): integrin beta-1 [K05719]
COL1A1 (101432586): LOW QUALITY PROTEIN: collagen alpha-1(I) chain [K06236]
COL1A2 (101438244): collagen alpha-2(I) chain [K06236]
COL4A5 (101420624): collagen alpha-5(IV) chain [K06237]
COL4A4 (101430613): collagen alpha-4(IV) chain [K06237]
COL4A3 (101431053): collagen alpha-3(IV) chain isoform X2 [K06237]
COL4A2 (101436598): LOW QUALITY PROTEIN: collagen alpha-2(IV) chain [K06237]
COL4A1 (101437013): LOW QUALITY PROTEIN: collagen alpha-1(IV) chain [K06237]
COL4A6 (101440782): collagen alpha-6(IV) chain [K06237]
101417003: collagen type VI alpha [K06238]
COL6A1 (101419124): collagen alpha-1(VI) chain [K06238]
COL6A6 (101419695): collagen alpha-6(VI) chain [K06238]
COL6A2 (101422200): collagen alpha-2(VI) chain [K06238]
COL6A3 (101431880): collagen alpha-3(VI) chain [K06238]
LAMA3 (101447727): laminin subunit alpha-3 isoform X1 [K06240]
LAMA4 (101443919): LOW QUALITY PROTEIN: laminin subunit alpha-4 [K06241]
LAMB2 (101420590): LOW QUALITY PROTEIN: laminin subunit beta-2 [K06243]
LAMB3 (101439821): laminin subunit beta-3 [K06244]
LAMB4 (101442198): LOW QUALITY PROTEIN: laminin subunit beta-4 [K06245]
LAMC2 (101440502): laminin subunit gamma-2 [K06246]
LAMC3 (101427017): LOW QUALITY PROTEIN: laminin subunit gamma-3 [K06247]
CHAD (101417744): chondroadherin [K06248]
RELN (101414245): LOW QUALITY PROTEIN: reelin [K06249; EC 3.4.21.-]
SPP1 (101413723): osteopontin [K06250]
VTN (101441801): vitronectin [K06251]
TNR (101414002): tenascin-R isoform X1 [K06252]
TNN (101415906): tenascin-N [K06252]
TNXB (101437077): LOW QUALITY PROTEIN: tenascin-X [K06252]
TNC (101441616): LOW QUALITY PROTEIN: tenascin [K06252]
IBSP (101424943): bone sialoprotein 2 [K06253]
AGRN (101411517): agrin [K06254]
HSPG2 (101425366): basement membrane-specific heparan sulfate proteoglycan core protein [K06255]
CD44 (101420398): CD44 antigen [K06256]
SDC1 (101438375): syndecan-1 [K06257]
SV2B (101421159): MFS transporter, VNT family, synaptic vesicle glycoprotein 2 [K06258]
SV2A (101421533): MFS transporter, VNT family, synaptic vesicle glycoprotein 2 [K06258]
SV2C (101430281): MFS transporter, VNT family, synaptic vesicle glycoprotein 2 [K06258]
CD36 (101447090): LOW QUALITY PROTEIN: platelet glycoprotein 4 [K06259]
GP5 (101445196): platelet glycoprotein V [K06260]
GP1BA (101438740): platelet glycoprotein Ib alpha chain [K06261]
GP1BB (101413822): platelet glycoprotein Ib beta chain [K06262]
GP9 (101441009): platelet glycoprotein IX [K06263]
101445094: platelet glycoprotein VI [K06264]
DAG1 (101446907): dystroglycan [K06265]
CD47 (101440582): CD47 antigen (Rh-related antigen, integrin-associated signal transducer) [K06266]
HMMR (101417944): hyaluronan-mediated motility receptor [K06267]
ITGA2B (101446901): integrin alpha-IIb isoform X1 [K06476]
ITGA1 (101414193): LOW QUALITY PROTEIN: integrin alpha-1 [K06480]
ITGA2 (101416957): LOW QUALITY PROTEIN: integrin alpha-2 [K06481]
ITGA3 (101425091): integrin alpha-3 [K06482]
ITGA4 (101425815): integrin alpha-4 [K06483]
ITGA5 (101422146): integrin alpha-5 [K06484]
ITGA6 (101416334): integrin alpha-6 isoform X1 [K06485]
ITGAV (101438715): integrin alpha-V isoform X1 [K06487]
ITGB3 (101436471): integrin beta-3 [K06493]
ITGB4 (101420015): LOW QUALITY PROTEIN: integrin beta-4 [K06525]
ITGA7 (101420422): integrin alpha-7 [K06583]
ITGA8 (101423380): integrin alpha-8 [K06584]
ITGA9 (101430321): integrin alpha-9 [K06585]
ITGA10 (101439742): integrin alpha-10 isoform X2 [K06586]
ITGA11 (101424389): integrin alpha-11 [K06587]
ITGB5 (101413834): LOW QUALITY PROTEIN: integrin beta-5 [K06588]
ITGB6 (101435623): integrin beta-6 isoform X1 [K06589]
ITGB7 (101416622): LOW QUALITY PROTEIN: integrin beta-7 [K06590]
ITGB8 (101428761): integrin beta-8 isoform X1 [K06591]
NPNT (101436018): nephronectin [K06824]
COL9A3 (101425286): collagen alpha-3(IX) chain [K08131]
COL9A2 (101433224): collagen alpha-2(IX) chain [K08131]
COL9A1 (101433497): collagen alpha-1(IX) chain isoform X1 [K08131]
SDC4 (101420599): syndecan-4 [K16338]
THBS1 (101424204): thrombospondin-1 [K16857]
COL2A1 (101416079): collagen alpha-1(II) chain [K19719]
DMP1 (101417897): dentin matrix acidic phosphoprotein 1 [K23328]
FRAS1 (101436477): extracelluar matrix protein FRAS1 [K23379]
FREM2 (101439126): FRAS1-related extracelluar matrix protein 1/2 [K23380]
FREM1 (105746671): FRAS1-related extracelluar matrix protein 1/2 [K23380]
DSPP (101425848): dentin sialophosphoprotein [K23573]
MEPE (101417463): matrix extracellular phosphoglycoprotein [K26442]
